# Cell cycle > regulation > cyclins > CYCT-type cyclin

Organism: Arabidopsis thaliana
Source: MapMan bin assignment (Mercator4 X4, Ensembl Plants 39)

Genes assigned to this bin (5):
AT5G45190, CYCT1;4, CYCT1;3, CYCT1;1, CYCT1;2

Identifier: 13.1.1.8
Parent bin: Cell cycle > regulation > cyclins
